quercetin sulfate biosynthesis

Organism: Zea mays CML277
Source: MaizeGDB_E2P2_CML277 E2P2 pathway table (computationally predicted pathway/genome database)

Steps:
1. quercetin + 3'-phosphoadenylyl-sulfate => H+ + adenosine 3',5'-bisphosphate + quercetin 3-sulfate (EC 2.8.2.25; FLAVONOL-3-SULFOTRANSFERASE-RXN)
   enzyme: flavonol 3-sulfotransferase, encoded by Zm00024ab053920, Zm00024ab143930, Zm00024ab143940, Zm00024ab143970, Zm00024ab333740
2. quercetin 3-sulfate + 3'-phosphoadenylyl-sulfate => adenosine 3',5'-bisphosphate + H+ + quercetin-3,3'-bissulfate (EC 2.8.2.26; 2.8.2.26-RXN)
   no enzyme is linked to this step in the database
3. quercetin-3,3'-bissulfate + 3'-phosphoadenylyl-sulfate => adenosine 3',5'-bisphosphate + quercetin 3,3',7-trissulfate (EC 2.8.2.28; 2.8.2.28-RXN)
   no enzyme is linked to this step in the database
4. quercetin 3,3',7-trissulfate + 3'-phosphoadenylyl-sulfate => adenosine 3',5'-bisphosphate + H+ + quercetin 3, 3', 4', 7-tetrasulfate (RXN-10132)
   no enzyme is linked to this step in the database
5. quercetin 3-sulfate + 3'-phosphoadenylyl-sulfate => adenosine 3',5'-bisphosphate + H+ + quercetin-3,4'-bissulfate (EC 2.8.2.27; 2.8.2.27-RXN)
   no enzyme is linked to this step in the database
   follows step 1
6. quercetin-3,4'-bissulfate + 3'-phosphoadenylyl-sulfate => adenosine 3',5'-bisphosphate + quercetin 3, 4', 7-trisulfate (RXN-10130)
   no enzyme is linked to this step in the database
7. quercetin 3, 4', 7-trisulfate + 3'-phosphoadenylyl-sulfate => adenosine 3',5'-bisphosphate + H+ + quercetin 3, 3', 4', 7-tetrasulfate (RXN-10131)
   no enzyme is linked to this step in the database
8. S-adenosyl-L-methionine + quercetin => H+ + isorhamnetin + S-adenosyl-L-homocysteine (EC 2.1.1.42; RXN-8262)
   no enzyme is linked to this step in the database
9. isorhamnetin + 3'-phosphoadenylyl-sulfate => adenosine 3',5'-bisphosphate + H+ + isorhamnetin 3-sulfate (RXN-10138)
   no enzyme is linked to this step in the database
10. isorhamnetin 3-sulfate + 3'-phosphoadenylyl-sulfate => H+ + adenosine 3',5'-bisphosphate + isorhamnetin 3, 4'-bisulfate (RXN-10244)
   no enzyme is linked to this step in the database

Genes (5): Zm00024ab053920, Zm00024ab143930, Zm00024ab143940, Zm00024ab143970, Zm00024ab333740

Identifier: PWY-6199
Synonyms: quercetin sulphate biosynthesis
Pathway class: Flavonol Biosynthesis
Linked pathways: quercetin -> flavonol biosynthesis -> quercetin glycoside biosynthesis (Arabidopsis) -> methylquercetin biosynthesis
Evidence in the reference record: experimental
References: PMID 17095238, 1309801, 1741382, 16666908

Summary (from the reference record of this pathway):
Flavonoids are a class of plant secondary metabolites widely distributed in the plant kingdom. Over 10,000 flavonoids have been described in the literature [PMID 17587669]. They display important functions as attractants for pollinators, protective agents against UV light and various pathogens, antibiotics, and signal molecules involved in symbiosis with Rhizobia. Apart from their biological functions, they are also known for their antioxidant and anticancer and other bioactivities in humans. Flavonoids are usually found as water-soluble glycosides. However, the occurrence of methoxylated, acylated or sulfated derivatives of flavonoids have also been reported in plants. The presence of over 80 different flavonoids sulfates has been reported from various plant species. Enzymatic sulfonation of flavonoids is catalyzed by a family of sulfotransferases (STs) that transfer the sulfonate group of 3'-phosphoadenylyl-sulfate to the hydroxyl group of a flavonoid to produce a sulfate flavonoid ester.
